UMP biosynthesis via de novo pathway in Ostreibacterium oceani

Class: Pyrimidine metabolism. Proteins placed by automatic annotation (unreviewed entries).

Sub-pathway: (S)-dihydroorotate from bicarbonate
Step 1 of 3: carbamoyl-phosphate synthase (glutamine-hydrolyzing) (EC 6.3.5.5); glutaminase (EC 3.5.1.2). Genes: carA (GCU85_02030, A0A6N7EU62)
  hydrogencarbonate + L-glutamine + 2 ATP + H2O = carbamoyl phosphate + L-glutamate + 2 ADP + phosphate + 2 H(+) [RHEA:18633]
  L-glutamine + H2O = L-glutamate + NH4(+) [RHEA:15889]
Step 1 of 3: carbamoyl-phosphate synthase (glutamine-hydrolyzing) (EC 6.3.5.5); carbamoyl-phosphate synthase (ammonia) (EC 6.3.4.16). Genes: carB (GCU85_02035, A0A6N7ERL9)
  hydrogencarbonate + L-glutamine + 2 ATP + H2O = carbamoyl phosphate + L-glutamate + 2 ADP + phosphate + 2 H(+) [RHEA:18633]
  hydrogencarbonate + NH4(+) + 2 ATP = carbamoyl phosphate + 2 ADP + phosphate + 2 H(+) [RHEA:18029]
Step 2 of 3: aspartate carbamoyltransferase (EC 2.1.3.2). Genes: pyrB (GCU85_02115, A0A6N7EVG7)
  carbamoyl phosphate + L-aspartate = N-carbamoyl-L-aspartate + phosphate + H(+) [RHEA:20013]
Step 3 of 3: dihydroorotase (EC 3.5.2.3). Genes: pyrC (GCU85_09520, A0A6N7EYD7)
  (S)-dihydroorotate + H2O = N-carbamoyl-L-aspartate + H(+) [RHEA:24296]

Sub-pathway: orotate from (S)-dihydroorotate (quinone route)
Step 1 of 1: dihydroorotate dehydrogenase (quinone) (EC 1.3.5.2). Genes: pyrD (GCU85_06395, A0A6N7EY97)
  (S)-dihydroorotate + a quinone = orotate + a quinol [RHEA:30187]

Sub-pathway: UMP from orotate
Step 1 of 2: orotate phosphoribosyltransferase (EC 2.4.2.10). Genes: pyrE (GCU85_05655, A0A6N7ETS3)
  orotidine 5'-phosphate + diphosphate = orotate + 5-phospho-alpha-D-ribose 1-diphosphate [RHEA:10380]
Step 2 of 2: orotidine-5'-phosphate decarboxylase (EC 4.1.1.23). Genes: pyrF (GCU85_03925, A0A6N7EXN0)
  orotidine 5'-phosphate + H(+) = UMP + CO2 [RHEA:11596]
